Minicystis-rosea (paromita98/RECONSTRUCTION-OF-GENOME-SCALE-METABOLIC-MODEL): Reactions with no subsystem (part 2 of 2)
Organism: Minicystis rosea
302 reactions and 95 genes.

reaction | equation | compartment | EC | gene rule | PMID
rxn10901_c0: FUMt3 | Fumarate [cytosol] + H+ [extracellular space] -> H+ [cytosol] + Fumarate [extracellular space] | several | - | NZ_CP016211_1_14621575_14619974 or NZ_CP016211_1_8205042_8203801 | -
rxn09180_c0: protoporphyrinogen oxidase (anaerobic) | 3 Fumarate + ProtoporphyrinogenIX -> 3 Succinate + Protoporphyrin | cytosol | 1.3.3.4 | - | -
rxn00224_c0: protoheme ferro-lyase (protoporphyrin-forming) | Fe2+ + Protoporphyrin <-> 2 H+ + Heme | cytosol | 4.99.1.1 | - | -
rxn09115_c0: heme-transporting ATPase | H2O [cytosol] + ATP [cytosol] + Heme [cytosol] -> H+ [cytosol] + ADP [cytosol] + Phosphate [cytosol] + Heme [extracellular space] | several | 3.6.3.41 | NZ_CP016211_1_3291285_3293006 | -
rxn05148_c0: Heme transport via ABC system | H2O [cytosol] + ATP [cytosol] + Heme [extracellular space] -> H+ [cytosol] + ADP [cytosol] + Phosphate [cytosol] + Heme [cytosol] | several | - | NZ_CP016211_1_3291285_3293006 | -
rxn12435_c0: transport of benzoate [periplasm-cytosol](secondary symport) irreversible | H+ [extracellular space] + Benzoate [extracellular space] <-> H+ [cytosol] + Benzoate [cytosol] | several | - | NZ_CP016211_1_8205042_8203801 | -
rxn12504_c0: transport of fe+2 [extraorganism-cytosol](secondary symport) | H+ [extracellular space] + Fe2+ [periplasm] -> H+ [cytosol] + Fe2+ [cytosol] | several | - | - | -
rxn08473_c0: Transport of Fe2+ | H+ [extracellular space] + Fe2+ [extracellular space] <-> H+ [cytosol] + Fe2+ [cytosol] | several | - | - | -
rxn08474_c0: iron (Fe+2) transport out via proton antiport (periplasm) | Fe2+ [cytosol] + H+ [extracellular space] -> H+ [cytosol] + Fe2+ [extracellular space] | several | - | - | -
rxn05555_c0: iron (II) transport via ABC system | H2O [cytosol] + ATP [cytosol] + Fe2+ [extracellular space] -> H+ [cytosol] + Fe2+ [cytosol] + ADP [cytosol] + Phosphate [cytosol] | several | - | NZ_CP016211_1_10597470_10595557 or NZ_CP016211_1_12141069_12140023 or NZ_CP016211_1_5196099_5195023 or NZ_CP016211_1_5372535_5370307 or NZ_CP016211_1_5605187_5603820 or NZ_CP016211_1_6748159_6746456 or NZ_CP016211_1_6993027_6994082 or NZ_CP016211_1_7375705_7374044 or NZ_CP016211_1_9787850_9788860 | -
rxn12221_c0: sirohydrochlorin ferrochelatase | Fe2+ + Sirohydrochlorin <-> 2 H+ + Siroheme | cytosol | - | - | -
rxn12526_c0: D-Glucosamine transport via proton antiport | H+ [extracellular space] + GLUM [cytosol] -> H+ [cytosol] + GLUM [extracellular space] | several | - | NZ_CP016211_1_11378414_11379622 | -
rxn12562_c0: Itaconate transport via proton symport | 2 H+ [extracellular space] + Itaconate [extracellular space] <-> 2 H+ [cytosol] + Itaconate [cytosol] | several | - | NZ_CP016211_1_8205066_8203795 | -
rxn12598_c0: Cellobiose transport via proton symport | H+ [extracellular space] + CELB [extracellular space] <-> H+ [cytosol] + CELB [cytosol] | several | - | NZ_CP016211_1_5196099_5195023 | -
rxn13361_c0: NAD transport, nuclear through pores | NAD [extracellular space] <-> NAD [cytosol] | several | - | NZ_CP016211_1_1075885_1075031 | -
rxn13753_c0: NADH-Ubiquinone Oxidoreductase (Na+ translocating) | H+ [cytosol] + NADH [cytosol] + 2 Na+ [cytosol] + Ubiquinone-8 [cytosol] -> NAD [cytosol] + 2 Na+ [extracellular space] + Ubiquinol-8 [cytosol] | several | - | NZ_CP016211_1_11378414_11379622 or NZ_CP016211_1_13506554_13509625 or NZ_CP016211_1_14164652_14161704 or NZ_CP016211_1_2248954_2250117 or NZ_CP016211_1_3576806_3579817 or NZ_CP016211_1_7632117_7633337 or NZ_CP016211_1_8205042_8203801 or NZ_CP016211_1_990166_993234 | -
rxn13794_c0: 4-Aminobutyrate transport via ABC system | H2O [cytosol] + ATP [cytosol] + GABA [extracellular space] -> H+ [cytosol] + ADP [cytosol] + Phosphate [cytosol] + GABA [cytosol] | several | - | NZ_CP016211_1_9787853_9788899 | -
rxn13849_c0: D-mannose transport via ABC system | H2O [cytosol] + ATP [cytosol] + D-Mannose [extracellular space] -> H+ [cytosol] + ADP [cytosol] + Phosphate [cytosol] + D-Mannose [cytosol] | several | - | NZ_CP016211_1_5196099_5195023 or NZ_CP016211_1_9778088_9779092 | -
rxn13853_c0: D-mannitol transport via ABC system | H2O [cytosol] + ATP [cytosol] + D-Mannitol [extracellular space] -> H+ [cytosol] + ADP [cytosol] + Phosphate [cytosol] + D-Mannitol [cytosol] | several | - | NZ_CP016211_1_12141069_12140023 or NZ_CP016211_1_5196099_5194987 | -
rxn43262_c0: Deoxycholate transporter | H+ [cytosol] + Deoxycholate [cytosol] <-> H+ [extracellular space] + Deoxycholate [extracellular space] | several | - | NZ_CP016211_1_13506554_13509625 or NZ_CP016211_1_3576806_3579817 or NZ_CP016211_1_8903699_8905162 or NZ_CP016211_1_990166_993234 | -
rxn05319_c0: H2Ot5 | H2O [extracellular space] <-> H2O [cytosol] | several | - | - | -
rxn05467_c0: CO2 transporter via diffusion | CO2 [extracellular space] <-> CO2 [cytosol] | several | - | - | -
rxn05468_c0: O2 transport via diffusion | O2 [extracellular space] <-> O2 [cytosol] | several | - | - | -
rxn05481_c0: 5-Methylthio-D-ribose transport in/out via proton symport | H+ [extracellular space] + 5-Methylthio-D-ribose [extracellular space] <-> H+ [cytosol] + 5-Methylthio-D-ribose [cytosol] | several | - | - | -
rxn05634_c0: propionate transp or t in via proton symp or t | H+ [extracellular space] + Propionate [extracellular space] <-> H+ [cytosol] + Propionate [cytosol] | several | 2.A.20.-.- | - | -
rxn05667_c0: Urea transport via facilitate diffusion | Urea [extracellular space] <-> Urea [cytosol] | several | - | - | -
rxn07919_c0: (R)-Propane-1,2-diol transport via diffusion (extracellular to periplasm) | (R)-1,2-Propanediol [cytosol] <-> (R)-1,2-Propanediol [extracellular space] | several | - | - | -
rxn07921_c0: (S)-Propane-1,2-diol transport via diffusion (extracellular to periplasm) | 1,2-Propanediol [cytosol] <-> 1,2-Propanediol [extracellular space] | several | - | - | -
rxn08032_c0: acetaldehyde transport via diffusion (extracellular to periplasm) | Acetaldehyde [cytosol] <-> Acetaldehyde [extracellular space] | several | - | - | -
rxn08276_c0: Cyanide transport via diffusion (extracellular to periplasm) | HCN [cytosol] <-> HCN [extracellular space] | several | - | - | -
rxn08358_c0: Dimethyl sulfoxide transport via diffusion (extracellular to periplasm) | DMSO [cytosol] <-> DMSO [extracellular space] | several | - | - | -
rxn08359_c0: Dimethyl sulfide transport via diffusion (extracellular to periplasm) | Methyl sulfide [cytosol] <-> Methyl sulfide [extracellular space] | several | - | - | -
rxn08428_c0: ethanol transport via diffusion (extracellular to periplasm) | Ethanol [cytosol] <-> Ethanol [extracellular space] | several | - | - | -
rxn08635_c0: Glyceraldehyde transport via diffusion (extracellular to periplasm) | D-Glyceraldehyde [cytosol] <-> D-Glyceraldehyde [extracellular space] | several | - | - | -
rxn08685_c0: hydrogen peroxide transport via diffusion (external) | H2O2 [cytosol] <-> H2O2 [extracellular space] | several | - | - | -
rxn08751_c0: Indole transport via diffusion (extracellular to periplasm) | indol [cytosol] <-> indol [extracellular space] | several | - | - | -
rxn08956_c0: molybdate transport via diffusion (extracellular to periplasm) | Molybdate [cytosol] <-> Molybdate [extracellular space] | several | - | - | -
rxn08966_c0: nitrious oxide transport via diffusion (extracellular to periplasm) | Nitrous oxide [cytosol] <-> Nitrous oxide [extracellular space] | several | - | - | -
rxn09008_c0: nitric oxide transport via diffusion (extracellular to periplasm) | NO [cytosol] <-> NO [extracellular space] | several | - | - | -
rxn09169_c0: propanal transport via diffusion (extracellular to periplasm) | Propanal [cytosol] <-> Propanal [extracellular space] | several | - | - | -
rxn09317_c0: Trimethylamine N-oxide transport via diffusion (extracellular to periplasm) | (CH3)3NO [cytosol] <-> (CH3)3NO [extracellular space] | several | - | - | -
rxn10470_c0: Methanethiol Transport | MTTL [extracellular space] <-> MTTL [cytosol] | several | - | - | -
rxn01350_c0: Methanethiol:oxygen oxidoreductase | H2O + O2 + MTTL -> H+ + H2O2 + Formaldehyde + H2S | cytosol | 1.8.3.4 | - | -
rxn08461_c0: formaldehyde transport via diffusion (extracellular to periplasm) | Formaldehyde [cytosol] <-> Formaldehyde [extracellular space] | several | - | - | -
rxn00430_c0: methanol:NAD+ oxidoreductase | NAD + Methanol <-> H+ + NADH + Formaldehyde | cytosol | 1.1.1.244 | - | -
rxn08689_c0: h2s transport (periplasm) | H+ [cytosol] + H2S [cytosol] <-> H+ [extracellular space] + H2S [extracellular space] | several | - | - | -
rxn41427_c0: L-aspartate semialdehyde sulfurtransferase | 3 H+ + H2S + L-Aspartate4-semialdehyde + 2 Reducedferredoxin -> H2O + Homocysteine + 2 Oxidizedferredoxin | cytosol | 2.8.1.16 | - | -
rxn00141_c0: S-Adenosyl-L-homocysteine hydrolase | H2O + S-Adenosyl-homocysteine <-> Adenosine + Homocysteine | cytosol | 3.3.1.1 | - | -
rxn05318_c0: ADNt2r | H+ [extracellular space] + Adenosine [extracellular space] <-> H+ [cytosol] + Adenosine [cytosol] | several | - | - | -
rxn03572_c0: cytochrome P450, CYP711 clan  [SP:A8ITR3_CHLRE] | H2O + DNTP <-> H+ + H2S + Paraoxon | cytosol | 1.14.14.1 | - | -
rxn10471_c0: Methane Transport | Methane [extracellular space] <-> Methane [cytosol] | several | - | - | -
rxn10480_c0: CO transporter via diffusion | CO [cytosol] + H+ [extracellular space] <-> H+ [cytosol] + CO [extracellular space] | several | - | - | -
rxn10570_c0: Methanol diffusion | Methanol [extracellular space] <-> Methanol [cytosol] | several | - | - | -
rxn10577_c0: Nitrogen exchange, diffusion | N2 [extracellular space] <-> N2 [cytosol] | several | - | - | -
rxn31154_c0: Ex16 | hn [extracellular space] <-> hn [cytosol] | several | - | - | -
rxn39175_c0: TrnRxn_cpd03662 | n-Butanol [cytosol] <-> n-Butanol [extracellular space] | several | - | - | -
rxn90022_c0: Acetone diffusion | Acetone [cytosol] <-> Acetone [extracellular space] | several | - | - | -
rxn90023_c0 | 1,3-Propanediol [cytosol] <-> 1,3-Propanediol [extracellular space] | several | - | - | -
rxn90116_c0: Indole-3-Propionate transport | H+ [cytosol] + 3-(1H-indol-3-yl)propanoate [cytosol] <-> H+ [extracellular space] + 3-(1H-indol-3-yl)propanoate [extracellular space] | several | - | - | -
rxn09182_c0: 3-phenylpropionate transport via proton symport, reversible (periplasm) | H+ [extracellular space] + Phenylpropanoate [extracellular space] <-> H+ [cytosol] + Phenylpropanoate [cytosol] | several | - | - | -
rxn90117_c0: Phloretate-transport | H+ [cytosol] + Phloretate [cytosol] <-> H+ [extracellular space] + Phloretate [extracellular space] | several | - | - | -
rxn00213_c0: UTP:alpha-D-glucose-1-phosphate uridylyltransferase | UTP + Glucose-1-phosphate <-> PPi + UDP-glucose | cytosol | 2.7.7.64, 2.7.7.9 | - | -
rxn00512_c0: Glycolate:NAD+ oxidoreductase | NAD + Glycolate -> H+ + NADH + Glyoxalate | cytosol | 1.1.1.26 | - | -
rxn00324_c0: Glycolate:NADP+ oxidoreductase | NADP + Glycolate <-> H+ + NADPH + Glyoxalate | cytosol | 1.1.1.26 | - | -
rxn01675_c0: dTTP:alpha-D-glucose-1-phosphate thymidylyltransferase | Glucose-1-phosphate + TTP <-> PPi + dTDPglucose | cytosol | 2.7.7.24 | - | -
rxn02405_c0: CTP:3-deoxy-D-manno-octulosonate cytidylyltransferase | CTP + KDO -> H+ + PPi + CMP-KDO | cytosol | 2.7.7.38 | - | -
rxn03422_c0: N-succinyl-L-glutamate 5-semialdehyde:NAD+ oxidoreductase | H2O + NAD + N-Succinyl-L-glutamate 5-semialdehyde <-> 2 H+ + NADH + N-Succinyl-L-glutamate | cytosol | 1.2.1.71 | - | -
rxn03917_c0: D-glycero-beta-D-manno-heptose-7-phosphate aldose-ketose-isomerase | Sedoheptulose7-phosphate <-> D-Glycero-D-manno-heptose7-phosphate | cytosol | 5.3.1.28 | - | -
rxn03918_c0: ATP:D-glycero-beta-D-manno-heptose 7-phosphate 1-phosphotransferase | ATP + D-Glycero-D-manno-heptose7-phosphate -> H+ + ADP + D-Glycero-D-manno-heptose1-7-bisphosphate | cytosol | 2.7.1.167 | - | -
rxn03919_c0: D-glycero-beta-D-manno-heptose 1,7-bisphosphate 7-phosphohydrolase | H2O + D-Glycero-D-manno-heptose1-7-bisphosphate -> Phosphate + D-Glycero-D-manno-heptose1-phosphate | cytosol | 3.1.3.82 | - | -
rxn03916_c0: ATP:D-glycero-beta-D-manno-heptose 1-phosphate adenylyltransferase | ATP + D-Glycero-D-manno-heptose1-phosphate <-> PPi + ADP-D-glycero-D-manno-heptose | cytosol | 2.7.7.70 | - | -
rxn03511_c0: ADP-D-glycero-D-manno-heptose 6-epimerase | ADP-D-glycero-D-manno-heptose <-> ADP-L-glycero-D-manno-heptose | cytosol | 5.1.3.20 | - | -
rxn05275_c0: b-ketoacyl synthetase (Iso-C17:0) | 17 H+ + 12 NADPH + 6 Malonyl-CoA + Isovaleryl-CoA -> 6 CO2 + 5 H2O + 12 NADP + 7 CoA + fa11 | cytosol | - | - | -
rxn05276_c0: b-ketoacyl synthetase (Anteiso-C17:0) | 17 H+ + 12 NADPH + 6 Malonyl-CoA + 2-Methylbutyryl-CoA -> 6 CO2 + 5 H2O + 12 NADP + 7 CoA + fa12 | cytosol | - | - | -
rxn05618_c0: manganese transport in via proton antiport | 2 H+ [cytosol] + Mn2+ [extracellular space] <-> Mn2+ [cytosol] + 2 H+ [extracellular space] | several | 2.A.55.-.- | - | -
rxn05627_c0: nitrate transport in via proton symport | H+ [extracellular space] + Nitrate [extracellular space] <-> H+ [cytosol] + Nitrate [cytosol] | several | - | - | -
rxn06729_c0: (R)-3-Hydroxytetradecanoly-[acyl-carrier-protein]:UDP-N-acetyl-glucosamine 3-O-(3-hydroxytetradecanoyl)transferase | UDP-N-acetylglucosamine + HMA -> ACP + UDP-3-O-(beta-hydroxymyristoyl)-N-acetylglucosamine | cytosol | 2.3.1.129 | - | -
rxn08311_c0: CDP-diacylglycerol synthetase (n-C18:0) | CTP + 1,2-dioctadecanoyl-sn-glycerol 3-phosphate -> H+ + PPi + CDP-1,2-dioctadecanoylglycerol | cytosol | 2.7.7.41 | - | -
rxn08764_c0: ketol-acid reductoisomerase (2-Acetolactate) | H+ + NADPH + 2-Aceto-2-hydroxybutanoate <-> NADP + 2,3-Dihydroxy-3-methylvalerate | cytosol | 1.1.1.86 | - | -
rxn03437_c0: (R)-2,3-Dihydroxy-3-methylpentanoate hydro-lyase | 2,3-Dihydroxy-3-methylvalerate -> H2O + 3MOP | cytosol | 4.2.1.9 | - | -
rxn08972_c0: NADH dehydrogenase (ubiquinone-8 & 3 protons) (periplasm) | 5 H+ [cytosol] + NADH [cytosol] + Ubiquinone-8 [cytosol] <-> NAD [cytosol] + 4 H+ [extracellular space] + Ubiquinol-8 [cytosol] | several | 7.1.1.2, 1.6.5.3 | - | -
rxn09427_c0: fatty-acyl-CoA synthase (n-C18:0CoA) | 3 H+ + 2 NADPH + Malonyl-CoA + Palmitoyl-CoA -> CO2 + H2O + 2 NADP + CoA + strcoa | cytosol | - | - | -
rxn10220_c0: isoheptadecanoyl-phosphatidate cytidylyltransferase | CTP + 1,2-diisoheptadecanoyl-sn-glycerol 3-phosphate <-> H+ + PPi + CDP-1,2-diisoheptadecanoylglycerol | cytosol | 2.7.7.41 | - | -
rxn10221_c0: anteisoheptadecanoyl-phosphatidate cytidylyltransferase | CTP + 1,2-dianteisoheptadecanoyl-sn-glycerol 3-phosphate <-> H+ + PPi + CDP-1,2-dianteisoheptadecanoylglycerol | cytosol | 2.7.7.41 | - | -
rxn10336_c0: stearoyl-cardiolipin synthase | 2 Phosphatidylglycerol dioctadecanoyl <-> Glycerol + Stearoylcardiolipin (B. subtilis) | cytosol | - | - | -
rxn05581_c0: glycerol transport in/out via diffusion reversible | Glycerol [cytosol] <-> Glycerol [extracellular space] | several | - | NZ_CP016211_1_9142157_9141480 | -
rxn10337_c0: isoheptadecanoyl-cardiolipin synthase | 2 Diisoheptadecanoylphosphatidylglycerol <-> Glycerol + Isoheptadecanoylcardiolipin (B. subtilis) | cytosol | - | - | -
rxn10338_c0: anteisoheptadecanoyl-cardiolipin synthase | 2 Dianteisoheptadecanoylphosphatidylglycerol <-> Glycerol + Anteisoheptadecanoylcardiolipin (B. subtilis) | cytosol | - | - | -
rxn15466_c0: (R)-2,3-Dihydroxy-3-methylbutanoate:NADP+ oxidoreductase (isomerizing) | NADP + (2R)-2,3-dihydroxy-3-methylbutanoate <-> H+ + NADPH + (2S)-2-hydroxy-2-methyl-3-oxobutanoate | cytosol | 1.1.1.86 | - | -
rxn15467_c0: (R)-2,3-Dihydroxy-3-methylbutanoate hydro-lyase | (2R)-2,3-dihydroxy-3-methylbutanoate -> H2O + 3-Methyl-2-oxobutanoate | cytosol | 4.2.1.9 | - | -
rxn00902_c0: acetyl-CoA:3-methyl-2-oxobutanoate C-acetyltransferase (thioester-hydrolysing, carboxymethyl-forming) | H2O + Acetyl-CoA + 3-Methyl-2-oxobutanoate -> H+ + CoA + 2-Isopropylmalate | cytosol | 2.3.3.13, 4.1.3.12 | - | -
rxn12193_c0: 3-isopropylmalate dehydratase | 2-Isopropylmalate <-> 3-Isopropylmalate | cytosol | 4.2.1.33 | - | -
rxn15874_c0: dTDP-6-deoxy-L-mannose:NADP+ 4-oxidoreductase (3,5-epimerizing) | NADP + dTDP-rhamnose <-> H+ + NADPH + dTDP-4-oxo-6-deoxy-D-glucose | cytosol | 1.1.1.- | - | -
rxn16823_c0: 2-(2-carboxy-4-methylthiazol-5-yl)ethyl phosphate isomerase | (2R,5Z)-4-methyl-5-[2-(phosphonatooxy)ethylidene]-2,5-dihydro-1,3-thiazole-2-carboxylate -> 2-(2-Carboxy-4-methylthiazol-5-yl)ethyl phosphate | cytosol | 5.3.99.10 | - | -
rxn38972_c0: 4-Hydroxybutanoate:NAD+ oxidoreductase | H+ + NADH + 4-Oxobutanoate <-> NAD + 4-Hydroxybutanoate | cytosol | 1.2.1.16 | - | -
rxn90090_c0: ammonia monooxygenase | O2 + NH3 + Ubiquinol-8 -> H+ + H2O + Ubiquinone-8 + Hydroxylamine | cytosol | 1.14.99.39 | - | -
rxn40053_c0: hydroxylamine dehydrogenase | H2O [cytosol] + 4 Cytochrome c3+ [cytosol] + Hydroxylamine [cytosol] -> Nitrite [cytosol] + 4 Cytochrome c2+ [cytosol] + 5 H+ [extracellular space] | several | 1.7.2.6 | - | -
rxn90091_c0: Nitrite oxidoreductase | H2O + Nitrite + 2 Cytochrome c3+ -> 2 H+ + 2 Cytochrome c2+ + Nitrate | cytosol | - | - | -
rxn90092_c0: Quinone reductase | 2 Cytochrome c2+ [cytosol] + 3 H+ [extracellular space] + Ubiquinone-8 [cytosol] -> H+ [cytosol] + 2 Cytochrome c3+ [cytosol] + Ubiquinol-8 [cytosol] | several | - | - | -
rxn12029_c0: rxn12029 | 2 O2 + Irinotecan + 2 Reduced flavoprotein -> 2 H2O + NPC + 2 Oxidized flavoprotein + Glutaral | cytosol | 1.14.14.1 | - | -
rxn11334_c0: rxn11334 | H+ [extracellular space] + Nicotinamide [extracellular space] <-> H+ [cytosol] + Nicotinamide [cytosol] | several | - | - | -
rxn01280_c0: (R)-Glycerate:NAD+ oxidoreductase | H+ + NADH + Tartronate semialdehyde -> NAD + Glycerate | cytosol | 1.1.1.60 | - | -
rxn02063_c0: squalene,NADPH:oxygen oxidoreductase (2,3-epoxidizing) | H+ + O2 + NADPH + Supraene -> H2O + NADP + Squalene 2,3-oxide | cytosol | 1.14.14.17, 1.14.13.132 | - | -
rxn06362_c0: 1-Phosphatidyl-D-myo-inositol inositolphosphohydrolase | H2O + 1-Phosphatidyl-myo-inositol -> H+ + Inositol 1-phosphate + 1,2-Diacyl-sn-glycerol | cytosol | 3.1.4.3 | - | -
rxn08318_c0: Fatty acid (dodecanoate) transport via facilitated irreversible diffusion (extracellular to periplasm) | ddca [cytosol] <-> ddca [extracellular space] | several | - | - | -
rxn05211_c0: Transport of citrate, extracellular | 3 H+ [extracellular space] + Citrate [extracellular space] <-> 3 H+ [cytosol] + Citrate [cytosol] | several | 2.A.1.6.- | - | -
rxn05508_c0: L-asparagine transport in via proton symport | H+ [extracellular space] + L-Asparagine [extracellular space] <-> H+ [cytosol] + L-Asparagine [cytosol] | several | - | - | -
rxn09678_c0: L-glutamine reversible transport via proton symport | H+ [extracellular space] + L-Glutamine [extracellular space] <-> H+ [cytosol] + L-Glutamine [cytosol] | several | - | - | -
rxn05316_c0: INSt2r | H+ [extracellular space] + Inosine [extracellular space] <-> H+ [cytosol] + Inosine [cytosol] | several | - | - | -
rxn09696_c0: S-adenosylmethionine permease SAM3 | H+ [extracellular space] + S-Adenosyl-L-methionine [extracellular space] <-> H+ [cytosol] + S-Adenosyl-L-methionine [cytosol] | several | - | - | -
rxn02287_c0: S-Adenosyl-L-methionine:uroporphyrin-III C-methyltransferase | 2 S-Adenosyl-L-methionine + UroporphyrinogenIII <-> H+ + 2 S-Adenosyl-homocysteine + Precorrin 2 | cytosol | 2.1.1.107 | - | -
rxn05005_c0: S-adenosyl-L-methionine:uroporphyrinogen-III C-methyltransferase | S-Adenosyl-L-methionine + UroporphyrinogenIII <-> H+ + S-Adenosyl-homocysteine + Precorrin 1 | cytosol | 2.1.1.107 | - | -
rxn13395_c0: sirohydrochlorin dehydrogenase | NADP + Precorrin 2 <-> 2 H+ + NADPH + Sirohydrochlorin | cytosol | - | - | -
rxn05578_c0: glycerol-3-phosphate transport in via proton symport | H+ [extracellular space] + Glycerol-3-phosphate [extracellular space] <-> H+ [cytosol] + Glycerol-3-phosphate [cytosol] | several | - | - | -
rxn12554_c0: Taurine transport via proton symport | H+ [extracellular space] + Taurine [extracellular space] <-> H+ [cytosol] + Taurine [cytosol] | several | - | - | -
rxn02767_c0: Formylkynurenine hydrolase | H2O + N-Formylkynurenine -> H+ + L-Alanine + Formylanthranilate | cytosol | 3.7.1.3 | - | -
rxn05224_c0: Riboflavin permease | Riboflavin [extracellular space] <-> Riboflavin [cytosol] | several | - | - | -
rxn05204_c0: Guanosine ion-coupled transport | H+ [extracellular space] + Guanosine [extracellular space] <-> H+ [cytosol] + Guanosine [cytosol] | several | - | - | -
rxn05150_c0: zinc transport via ABC system | H2O [cytosol] + ATP [cytosol] + Zn2+ [extracellular space] -> H+ [cytosol] + ADP [cytosol] + Phosphate [cytosol] + Zn2+ [cytosol] | several | 3.A.1.15.-, 7.2.2.s | NZ_CP016211_1_1162620_1165031 or NZ_CP016211_1_5119726_5121930 or NZ_CP016211_1_5125631_5124084 or NZ_CP016211_1_5372550_5370310 or NZ_CP016211_1_9587247_9589067 | -
rxn09388_c0: Zn2+-exporting ATPase | H2O [cytosol] + ATP [cytosol] + Zn2+ [cytosol] -> H+ [cytosol] + ADP [cytosol] + Phosphate [cytosol] + Zn2+ [extracellular space] | several | 3.6.3.5, 7.2.2.j | NZ_CP016211_1_1162620_1165031 or NZ_CP016211_1_5119726_5121930 or NZ_CP016211_1_5125631_5124084 or NZ_CP016211_1_5372550_5370310 or NZ_CP016211_1_9587247_9589067 | -
rxn09389_c0: zinc (Zn+2) transport out via proton antiport (periplasm) | Zn2+ [cytosol] + 2 H+ [extracellular space] <-> 2 H+ [cytosol] + Zn2+ [extracellular space] | several | - | NZ_CP016211_1_13506554_13509625 or NZ_CP016211_1_14661640_14658665 or NZ_CP016211_1_3374486_3371433 or NZ_CP016211_1_5134052_5130984 or NZ_CP016211_1_9053473_9050414 or NZ_CP016211_1_990166_993234 | -
rxn05160_c0: monosaccharide-transporting ATPase | H2O [cytosol] + ATP [cytosol] + D-Ribose [extracellular space] -> H+ [cytosol] + ADP [cytosol] + Phosphate [cytosol] + D-Ribose [cytosol] | several | 3.6.3.17 | NZ_CP016211_1_10623689_10622163 or NZ_CP016211_1_6099058_6097583 | -
rxn05644_c0: D-ribose transport out via ABC system | H2O [cytosol] + ATP [cytosol] + D-Ribose [cytosol] -> H+ [cytosol] + ADP [cytosol] + Phosphate [cytosol] + D-Ribose [extracellular space] | several | 3.A.1.2.- | NZ_CP016211_1_10623689_10622163 or NZ_CP016211_1_6099058_6097583 | -
rxn05163_c0: putrescine transport via ABC system | H2O [cytosol] + ATP [cytosol] + Putrescine [extracellular space] -> H+ [cytosol] + ADP [cytosol] + Phosphate [cytosol] + Putrescine [cytosol] | several | 3.6.3.31 | NZ_CP016211_1_12141069_12140023 or NZ_CP016211_1_9787850_9788860 | -
rxn15947_c0: carboxyspermidine:NADP+ oxidoreductase | H+ + NADPH + Putrescine + L-Aspartate4-semialdehyde <-> H2O + NADP + (2S)-2-amino-5-[(3-aminopropyl)amino]pentanoate | cytosol | 1.5.1.-, 1.5.1.43 | - | -
rxn15949_c0: carboxyspermidine carboxy-lyase (spermidine-forming) | H+ + (2S)-2-amino-5-[(3-aminopropyl)amino]pentanoate -> CO2 + Spermidine | cytosol | 4.1.1.-, 4.1.1.96 | - | -
rxn05652_c0: spermidine transport in via proton antiport | Spermidine [cytosol] + H+ [extracellular space] -> H+ [cytosol] + Spermidine [extracellular space] | several | - | NZ_CP016211_1_11966379_11967461 | -
rxn05175_c0: spermidine transport via ABC system | H2O [cytosol] + ATP [cytosol] + Spermidine [extracellular space] -> H+ [cytosol] + ADP [cytosol] + Phosphate [cytosol] + Spermidine [cytosol] | several | 3.6.3.31 | NZ_CP016211_1_12141069_12140023 or NZ_CP016211_1_9787850_9788860 | -
rxn09660_c0: Transport of spermidine, extracellular | Spermidine [extracellular space] + H+ [extracellular space] -> H+ [cytosol] + Spermidine [cytosol] | several | - | NZ_CP016211_1_11966379_11967461 | -
rxn13392_c0: putrescine transport in via proton antiport, irreversible | Putrescine [cytosol] + H+ [extracellular space] -> H+ [cytosol] + Putrescine [extracellular space] | several | - | - | -
rxn05166_c0: Cobalt-ABC transport | H2O [cytosol] + ATP [cytosol] + Co2+ [extracellular space] -> H+ [cytosol] + ADP [cytosol] + Phosphate [cytosol] + Co2+ [cytosol] | several | - | NZ_CP016211_1_3291309_3293051 or NZ_CP016211_1_5119726_5121930 or NZ_CP016211_1_5125631_5124084 or NZ_CP016211_1_5372550_5370310 | -
rxn08239_c0: Cobalt (Co+2) ABC transporter (periplasm) | H2O [cytosol] + ATP [cytosol] + Co2+ [cytosol] -> H+ [cytosol] + ADP [cytosol] + Phosphate [cytosol] + Co2+ [extracellular space] | several | - | NZ_CP016211_1_3291309_3293051 or NZ_CP016211_1_5119726_5121930 or NZ_CP016211_1_5125631_5124084 or NZ_CP016211_1_5372550_5370310 | -
rxn08240_c0: cobalt (Co+2) transport out via proton antiport (periplasm) | Co2+ [cytosol] + 2 H+ [extracellular space] <-> 2 H+ [cytosol] + Co2+ [extracellular space] | several | - | NZ_CP016211_1_3374486_3371433 or NZ_CP016211_1_5134052_5130984 or NZ_CP016211_1_9053473_9050414 | -
rxn05173_c0: L-arabinose transport via ABC system | H2O [cytosol] + ATP [cytosol] + L-Arabinose [extracellular space] -> H+ [cytosol] + ADP [cytosol] + Phosphate [cytosol] + L-Arabinose [cytosol] | several | - | NZ_CP016211_1_10623686_10622130 or NZ_CP016211_1_5196099_5195023 or NZ_CP016211_1_6099058_6097583 | -
rxn05500_c0: L-arabinose transport via proton symport | L-Arabinose [extracellular space] + H+ [extracellular space] <-> H+ [cytosol] + L-Arabinose [cytosol] | several | - | NZ_CP016211_1_8903699_8905162 | -
rxn08141_c0: L-arabinose transport via proton antiport (periplasm) | L-Arabinose [cytosol] + H+ [extracellular space] -> H+ [cytosol] + L-Arabinose [extracellular space] | several | - | NZ_CP016211_1_8903699_8905162 | -
rxn05174_c0: nickel transport via ABC system | H2O [cytosol] + ATP [cytosol] + Ni2+ [extracellular space] -> H+ [cytosol] + ADP [cytosol] + Phosphate [cytosol] + Ni2+ [cytosol] | several | 3.6.3.24, 7.2.2.i | NZ_CP016211_1_2235993_2233189 or NZ_CP016211_1_3291309_3293051 or NZ_CP016211_1_5125631_5124084 or NZ_CP016211_1_5372550_5370310 or NZ_CP016211_1_9777069_9778013 | -
rxn08989_c0: Nickle (Ni+2) ABC transporter (periplasm) | H2O [cytosol] + ATP [cytosol] + Ni2+ [cytosol] -> H+ [cytosol] + ADP [cytosol] + Phosphate [cytosol] + Ni2+ [extracellular space] | several | - | NZ_CP016211_1_2235993_2233189 or NZ_CP016211_1_3291309_3293051 or NZ_CP016211_1_5125631_5124084 or NZ_CP016211_1_5372550_5370310 or NZ_CP016211_1_9777069_9778013 | -
rxn08990_c0: nickle (Ni+2) transport out via proton antiport (periplasm) | Ni2+ [cytosol] + 2 H+ [extracellular space] <-> 2 H+ [cytosol] + Ni2+ [extracellular space] | several | - | NZ_CP016211_1_5134052_5130984 or NZ_CP016211_1_9053473_9050414 | -
rxn05237_c0: ATP phosphohydrolase (polar-amino-acid-importing) | H2O [cytosol] + ATP [cytosol] + L-Cysteine [extracellular space] -> H+ [cytosol] + ADP [cytosol] + Phosphate [cytosol] + L-Cysteine [cytosol] | several | 3.6.3.21 | NZ_CP016211_1_12023754_12023098 | -
rxn08280_c0: L-cysteine export via ABC system (cytoplasm to periplasm) | H2O [cytosol] + ATP [cytosol] + L-Cysteine [cytosol] -> H+ [cytosol] + ADP [cytosol] + Phosphate [cytosol] + L-Cysteine [extracellular space] | several | - | NZ_CP016211_1_12023754_12023098 | -
rxn09690_c0: L-cysteine reversible transport via proton symport | H+ [extracellular space] + L-Cysteine [extracellular space] <-> H+ [cytosol] + L-Cysteine [cytosol] | several | - | NZ_CP016211_1_13506554_13509625 or NZ_CP016211_1_7632117_7633337 | -
rxn00651_c0: L-cysteine hydrogen-sulfide-lyase (adding sulfite; L-cysteate-forming) | Sulfite + L-Cysteine -> H+ + H2S + L-Cysteate | cytosol | 4.4.1.10 | - | -
rxn05299_c0: HISt2 | H+ [extracellular space] + L-Histidine [extracellular space] <-> H+ [cytosol] + L-Histidine [cytosol] | several | - | NZ_CP016211_1_14621575_14619974 or NZ_CP016211_1_8903699_8905162 | -
rxn13314_c0: L-histidine transport in via proton antiport (vacuolar) | L-Histidine [cytosol] + H+ [extracellular space] -> H+ [cytosol] + L-Histidine [extracellular space] | several | - | NZ_CP016211_1_14621575_14619974 or NZ_CP016211_1_8903699_8905162 | -
rxn05303_c0: Arginine symporter | H+ [extracellular space] + L-Arginine [extracellular space] <-> H+ [cytosol] + L-Arginine [cytosol] | several | - | NZ_CP016211_1_14621575_14619974 or NZ_CP016211_1_8903699_8905162 | -
rxn08154_c0: L-arginine transport out via proton antiport (cytoplasm to periplasm) | L-Arginine [cytosol] + H+ [extracellular space] -> H+ [cytosol] + L-Arginine [extracellular space] | several | - | NZ_CP016211_1_14621575_14619974 or NZ_CP016211_1_8903699_8905162 | -
rxn05305_c0: L-lysine transport out via proton antiport reversible | L-Lysine [cytosol] + H+ [extracellular space] -> H+ [cytosol] + L-Lysine [extracellular space] | several | - | NZ_CP016211_1_14621575_14619974 or NZ_CP016211_1_8903699_8905162 | -
rxn08854_c0: Lysine transporter | H+ [extracellular space] + L-Lysine [extracellular space] <-> H+ [cytosol] + L-Lysine [cytosol] | several | - | NZ_CP016211_1_14621575_14619974 or NZ_CP016211_1_8903699_8905162 | -
rxn05513_c0: calcium efflux  via ABC system | H2O [cytosol] + ATP [cytosol] + Ca2+ [cytosol] -> H+ [cytosol] + ADP [cytosol] + Phosphate [cytosol] + Ca2+ [extracellular space] | several | 3.6.3.-, 3.6.3.8, 7.2.2.h | NZ_CP016211_1_2235930_2233195 or NZ_CP016211_1_48031_50601 or NZ_CP016211_1_5125871_5124018 or NZ_CP016211_1_5372550_5370310 | -
rxn10447_c0: calcium transport via ABC system | H2O [cytosol] + ATP [cytosol] + Ca2+ [extracellular space] -> H+ [cytosol] + ADP [cytosol] + Phosphate [cytosol] + Ca2+ [cytosol] | several | 3.6.3.- | NZ_CP016211_1_2235930_2233195 or NZ_CP016211_1_48031_50601 or NZ_CP016211_1_5125871_5124018 or NZ_CP016211_1_5372550_5370310 | -
rxn05516_c0: Cadmium-translocating P-type ATPase | H2O [cytosol] + ATP [cytosol] + Cd2+ [cytosol] -> H+ [cytosol] + ADP [cytosol] + Phosphate [cytosol] + Cd2+ [extracellular space] | several | 3.6.3.3, 3.6.3.46, 3.A.3.-.- | NZ_CP016211_1_1162620_1165031 or NZ_CP016211_1_2235930_2233180 or NZ_CP016211_1_5119726_5121930 or NZ_CP016211_1_5125631_5124084 or NZ_CP016211_1_5372535_5370307 | -
rxn08196_c0: cadmium (Cd+2) transport out via proton antiport (periplasm) | H+ [extracellular space] + Cd2+ [cytosol] <-> H+ [cytosol] + Cd2+ [extracellular space] | several | - | NZ_CP016211_1_3374486_3371433 or NZ_CP016211_1_5134052_5130984 or NZ_CP016211_1_9053473_9050414 | -
rxn10453_c0: cadmium transport in via ABC system | H2O [cytosol] + ATP [cytosol] + Cd2+ [extracellular space] -> H+ [cytosol] + ADP [cytosol] + Phosphate [cytosol] + Cd2+ [cytosol] | several | - | NZ_CP016211_1_1162620_1165031 or NZ_CP016211_1_2235930_2233180 or NZ_CP016211_1_5119726_5121930 or NZ_CP016211_1_5125631_5124084 or NZ_CP016211_1_5372535_5370307 | -
rxn05526_c0: chromate transport out via proton antiport | H+ [extracellular space] + chromate [cytosol] -> H+ [cytosol] + chromate [extracellular space] | several | 2.A.51.-.- | NZ_CP016211_1_9136221_9137306 | -
rxn13686_c0: chromate transport in/out via proton symport | H+ [extracellular space] + chromate [extracellular space] <-> H+ [cytosol] + chromate [cytosol] | several | - | NZ_CP016211_1_9136221_9137306 | -
rxn05528_c0: Copper-transporting ATPase | H2O [cytosol] + ATP [cytosol] + Cu2+ [cytosol] -> H+ [cytosol] + ADP [cytosol] + Phosphate [cytosol] + Cu2+ [extracellular space] | several | 3.6.3.-, 3.6.3.4, 3.A.3.-.- | NZ_CP016211_1_1162620_1165031 or NZ_CP016211_1_4736361_4734124 or NZ_CP016211_1_5119726_5121930 or NZ_CP016211_1_5125631_5124084 or NZ_CP016211_1_5372535_5370307 or NZ_CP016211_1_5672345_5675911 | -
rxn08275_c0: copper transport out via proton antiport | H+ [extracellular space] + Cu2+ [cytosol] <-> H+ [cytosol] + Cu2+ [extracellular space] | several | - | NZ_CP016211_1_13506554_13509625 or NZ_CP016211_1_14749873_14746574 or NZ_CP016211_1_1667657_1670803 or NZ_CP016211_1_9053473_9050414 or NZ_CP016211_1_990166_993234 | -
rxn10481_c0: Copper transport via ABC system | H2O [cytosol] + ATP [cytosol] + Cu2+ [extracellular space] -> H+ [cytosol] + ADP [cytosol] + Phosphate [cytosol] + Cu2+ [cytosol] | several | - | NZ_CP016211_1_1162620_1165031 or NZ_CP016211_1_4736361_4734124 or NZ_CP016211_1_5119726_5121930 or NZ_CP016211_1_5125631_5124084 or NZ_CP016211_1_5372535_5370307 or NZ_CP016211_1_5672345_5675911 | -
rxn05559_c0: formate transport in via proton symport | H+ [extracellular space] + Formate [extracellular space] <-> H+ [cytosol] + Formate [cytosol] | several | - | NZ_CP016211_1_10137643_10136294 | -
rxn10860_c0: formate transport out via proton antiport | Formate [cytosol] + H+ [extracellular space] -> H+ [cytosol] + Formate [extracellular space] | several | - | NZ_CP016211_1_10137643_10136294 | -
rxn27362_c0: oxalate formate antiporter | Formate [cytosol] + H+ [extracellular space] + Oxalate [extracellular space] <-> H+ [cytosol] + Oxalate [cytosol] + Formate [extracellular space] | several | - | NZ_CP016211_1_10137643_10136294 | -
rxn05628_c0: Arginine permease | H+ [extracellular space] + Ornithine [extracellular space] <-> H+ [cytosol] + Ornithine [cytosol] | several | - | NZ_CP016211_1_14621575_14619974 | -
rxn09731_c0: ornithine mitochondrial transport via proton antiport | Ornithine [cytosol] + H+ [extracellular space] -> H+ [cytosol] + Ornithine [extracellular space] | several | - | NZ_CP016211_1_14621575_14619974 | -